Organism: Zootermopsis nevadensis. Proteins placed by automatic annotation (unreviewed entries).

Sub-pathway: phosphatidylglycerol from CDP-diacylglycerol
Step 1 of 2: CDP-diacylglycerol--glycerol-3-phosphate 1-phosphatidyltransferase (EC 2.7.8.5). Genes: L798_06739 (A0A067RKD3)
  a CDP-1,2-diacyl-sn-glycerol + sn-glycerol 3-phosphate = a 1,2-diacyl-sn-glycero-3-phospho-(1'-sn-glycero-3'-phosphate) + CMP + H(+) [RHEA:12593]

Pathway: phosphatidylglycerol biosynthesis (phospholipid metabolism) in Zootermopsis nevadensis.
